One subsystem of EMBL GEMs Streptococcus urinalis 2285 97, a genome-scale metabolic model of Streptococcus urinalis 2285 97: 92 reactions and 91 genes.
The model file names no subsystems; reactions are grouped by the subsystem or pathway that their identifiers have in BiGG, VMH, KEGG or MetaCyc, so a group may be only a fragment of its pathway.

- H+ [extracellular space] + 2 Hydroxymethyl phenol [extracellular space] <=> H+ [cytosol] + 2 Hydroxymethyl phenol [cytosol]. 2  hydroxymethyl phenol transport inout via proton symport, no gene assigned.
- H+ [extracellular space] + 2-Phosphoglycolate [extracellular space] <=> 2-Phosphoglycolate [cytosol] + H+ [cytosol]. 2 Phosphoglycolate transport inout via proton symport, no gene assigned.
- 4-Hydroxy-L-threonine [extracellular space] <=> 4-Hydroxy-L-threonine [periplasm]. 4-hydroxy-L-threonine transport, no gene assigned.
- 5-Methylthio-D-ribose [extracellular space] + H+ [extracellular space] <=> 5-Methylthio-D-ribose [cytosol] + H+ [cytosol]. 5 Methylthio D ribose transport inout via proton symport, no gene assigned.
- L Arabinitol [extracellular space] <=> L Arabinitol [cytosol]. L arabinitol transport via passive diffusion, no gene assigned.
- Adenosine [extracellular space] + H+ [extracellular space] => Adenosine [cytosol] + H+ [cytosol]. Adenosine transport in via proton symport, encoded by WP_006740491.1.
- ATP [cytosol] + H2O [cytosol] + L-Alanine [extracellular space] => ADP [cytosol] + L-Alanine [cytosol] + H+ [cytosol] + Phosphate [cytosol]. L-alanine transport via ABC system, encoded by WP_006738514.1 and WP_006739567.1 and WP_006740055.1 and WP_006740171.1 and WP_006740276.1.
- Phosphoenolpyruvate [cytosol] + Arbutin [extracellular space] => Arbutin 6-phosphate [cytosol] + Pyruvate [cytosol]. Arbutin transport via PEPPyr PTS, encoded by WP_000146945.1 and WP_006739651.1 and WP_006739808.1.
- ATP [cytosol] + Calcium [cytosol] + H2O [cytosol] => ADP [cytosol] + H+ [cytosol] + Phosphate [cytosol] + Calcium [extracellular space]. Calcium efflux  via ABC system (EC 3.6.3, 3.6.3.8), encoded by WP_040832761.1.
- ATP [cytosol] + H2O [cytosol] + Cellulose (n=6 repeating units) [extracellular space] => ADP [cytosol] + H+ [cytosol] + Phosphate [cytosol] + Cellulose (n=6 repeating units) [cytosol]. Oligo-cellulose (6) transport via ABC system, no gene assigned.
- Phosphoenolpyruvate [cytosol] + Cellobiose [extracellular space] => Pyruvate [periplasm] + 6pgg c [cytosol]. Cellobiose transport via PEP:Pyr PTS, encoded by WP_006739796.1.
- ATP [cytosol] + H2O [cytosol] + Choline [extracellular space] => ADP [cytosol] + Choline [cytosol] + H+ [cytosol] + Phosphate [cytosol]. Choline transport via ABC system, encoded by (WP_006738688.1 and WP_006740347.1) or (WP_006738580.1 and WP_006738711.1 and WP_006739302.1 and WP_006739626.1).
- ATP [cytosol] + H2O [cytosol] + Co2+ [extracellular space] => ADP [cytosol] + Co2+ [cytosol] + H+ [cytosol] + Phosphate [cytosol]. Cobalt transport via ABC system, encoded by (WP_006739092.1 and WP_006739560.1) or (WP_006739053.1 and WP_006739737.1 and WP_006740338.1).
- CoA [extracellular space] <=> CoA [cytosol]. COAt, no gene assigned.
- ATP [cytosol] + H2O [cytosol] + L-Carnitine [extracellular space] => ADP [cytosol] + L-Carnitine [cytosol] + H+ [cytosol] + Phosphate [cytosol]. L-carnitine transport via ABC system, encoded by (WP_006738688.1 and WP_006740347.1) or (WP_006738580.1 and WP_006738711.1 and WP_006739302.1 and WP_006739626.1).
- Cytosine [extracellular space] + H+ [extracellular space] => Cytosine [cytosol] + H+ [cytosol]. Cytosine transport in via proton symport, no gene assigned.
- Cytidine [extracellular space] + H+ [extracellular space] => Cytidine [cytosol] + H+ [cytosol]. Cytidine transport in via proton symport, encoded by WP_006740491.1.
- H+ [extracellular space] + Diacetyl [cytosol] => H+ [cytosol] + Diacetyl [extracellular space]. Diacetyl transport out via proton antiport, no gene assigned.
- D-Alanine [extracellular space] + H+ [extracellular space] <=> D-Alanine [cytosol] + H+ [cytosol]. D-alanine transport via proton symport, encoded by WP_006738658.1.
- Dodecanoate (n-C12:0) [periplasm] + H+ [periplasm] => Dodecanoate (n-C12:0) [cytosol] + H+ [cytosol]. Dodecanoate transport via proton symport, no gene assigned.
- H+ [extracellular space] + Dextrin [extracellular space] => H+ [cytosol] + Dextrin [cytosol]. Dextrin transport in via proton symport, no gene assigned.
- ATP [cytosol] + H2O [cytosol] + Cys-Gly [extracellular space] => ADP [cytosol] + Cys-Gly [cytosol] + H+ [cytosol] + Phosphate [cytosol]. Dipeptide transport via ABC system  cgly, encoded by WP_006738677.1 and WP_006739225.1 and WP_006739317.1 and WP_006739927.1.
- H+ [extracellular space] + D-Serine [extracellular space] <=> H+ [cytosol] + D-Serine [cytosol]. D-serine transport via proton symport, encoded by WP_006738658.1.
- ATP [cytosol] + H2O [cytosol] + Fe2+ [extracellular space] => ADP [cytosol] + Fe2+ [cytosol] + H+ [cytosol] + Phosphate [cytosol]. Iron (II) transport via ABC system, encoded by WP_006740456.1.
- Phosphoenolpyruvate [cytosol] + D-Fructose [extracellular space] => D-Fructose 1-phosphate [cytosol] + Pyruvate [cytosol]. D-fructose transport via PEP:Pyr PTS, encoded by WP_006739710.1 or (WP_000146945.1 and WP_006739651.1 and WP_006739710.1).
- ATP [cytosol] + H2O [cytosol] + Gamma-butyrobetaine [extracellular space] => ADP [cytosol] + Gamma-butyrobetaine [cytosol] + H+ [cytosol] + Phosphate [cytosol]. Gamma butyrobetaine transport in via ABC system, encoded by WP_006738580.1 and WP_006738711.1 and WP_006739302.1 and WP_006739626.1.
- D-Glucuronate [extracellular space] + H+ [extracellular space] <=> D-Glucuronate [cytosol] + H+ [cytosol]. D-glucuronate transport via proton symport, reversible, no gene assigned.
- ATP [cytosol] + H2O [cytosol] + L-Glutamine [extracellular space] => ADP [cytosol] + L-Glutamine [cytosol] + H+ [cytosol] + Phosphate [cytosol]. L-glutamine transport via ABC system (EC 3.6.3.21), encoded by WP_006738599.1 and WP_006739051.1 and WP_006740230.1 and WP_006740471.1.
- ATP [cytosol] + H2O [cytosol] + L-Glutamate [extracellular space] => ADP [cytosol] + L-Glutamate [cytosol] + H+ [cytosol] + Phosphate [cytosol]. L-glutamate transport via ABC system (EC 3.6.3.21), encoded by WP_006739039.1 and WP_006739675.1.
- ATP [cytosol] + H2O [cytosol] + Glycine betaine [extracellular space] => ADP [cytosol] + Glycine betaine [cytosol] + H+ [cytosol] + Phosphate [cytosol]. Glycine betaine transport via ABC system, encoded by (WP_006738688.1 and WP_006740347.1) or (WP_006740154.1 and WP_006740420.1) or (WP_006738580.1 and WP_006738711.1 and WP_006739302.1 and WP_006739626.1).
- Glycine betaine [extracellular space] + H+ [extracellular space] <=> Glycine betaine [cytosol] + H+ [cytosol]. Glycine betaine transport via proton symport, reversible, no gene assigned.
- Glycerol [extracellular space] => Glycerol [cytosol]. Glycerol transport via uniport (facilitated diffusion), encoded by WP_006738548.1.
- H+ [periplasm] + Hexadecanoate (n-C16:0) [periplasm] => H+ [cytosol] + Hexadecanoate (n-C16:0) [cytosol]. Hexadecanoate transport via proton symport, encoded by WP_006738715.1.
- ATP [cytosol] + H2O [cytosol] + L-Histidine [extracellular space] => ADP [cytosol] + H+ [cytosol] + L-Histidine [cytosol] + Phosphate [cytosol]. L-histidine transport via ABC system (EC 3.6.3.21), no gene assigned.
- H+ [extracellular space] + 4-Hydroxyphenylacetate [extracellular space] <=> H+ [cytosol] + 4-Hydroxyphenylacetate [cytosol]. Ydroxyphenylacetate transport in via proton symporter, no gene assigned.
- H+ [extracellular space] + Hydroquinone [extracellular space] <=> H+ [cytosol] + Hydroquinone [cytosol]. Hydroquinone transport inout via proton symport, no gene assigned.
- ATP [cytosol] + H2O [cytosol] + L-Isoleucine [extracellular space] => ADP [cytosol] + H+ [cytosol] + L-Isoleucine [cytosol] + Phosphate [cytosol]. L-isoleucine transport via ABC system, encoded by WP_006738514.1 and WP_006739567.1 and WP_006740055.1 and WP_006740171.1 and WP_006740276.1.
- H+ [extracellular space] + L-Isoleucine [extracellular space] <=> H+ [cytosol] + L-Isoleucine [cytosol]. L isoleucine reversible transport via proton symport, encoded by WP_006738700.1 or WP_006739583.1.
- Phosphoenolpyruvate [cytosol] + Lactose [extracellular space] => Pyruvate [cytosol] + Lactose-6-phosphate [cytosol]. Lactose transport via PEP:Pyr PTS, encoded by WP_006739201.1 and WP_006740310.1.
- ATP [cytosol] + H2O [cytosol] + L-Leucine [extracellular space] => ADP [cytosol] + H+ [cytosol] + L-Leucine [cytosol] + Phosphate [cytosol]. L-leucine transport via ABC system, encoded by WP_006738514.1 and WP_006739567.1 and WP_006740055.1 and WP_006740171.1 and WP_006740276.1.
- H+ [extracellular space] + L-Leucine [extracellular space] <=> H+ [cytosol] + L-Leucine [cytosol]. L leucine reversible transport via proton symport, encoded by WP_006738700.1 or WP_006739583.1.
- L-Malate [extracellular space] + Sodium [extracellular space] => L-Malate [cytosol] + Sodium [cytosol]. Namalate symporter, encoded by WP_006738852.1.
- Phosphoenolpyruvate [cytosol] + D-Mannose [extracellular space] => D-Mannose 6-phosphate [cytosol] + Pyruvate [cytosol]. D-mannose transport via PEP:Pyr PTS, encoded by WP_000565917.1.
- ATP [cytosol] + H2O [cytosol] + L-Methionine [extracellular space] => ADP [cytosol] + H+ [cytosol] + L-Methionine [cytosol] + Phosphate [cytosol]. L-methionine transport via ABC system, encoded by (WP_006738894.1 and WP_006738969.1 and WP_006739134.1) or (WP_006739279.1 and WP_006739308.1 and WP_006740039.1).
- ATP [cytosol] + H2O [cytosol] + L Methionine S oxide [extracellular space] => ADP [cytosol] + H+ [cytosol] + Phosphate [cytosol] + L Methionine S oxide [cytosol]. L methionine S oxide transport via ABC system, encoded by (WP_006738894.1 and WP_006738969.1 and WP_006739134.1) or (WP_006739279.1 and WP_006739308.1 and WP_006740039.1).
- ATP [cytosol] + H2O [cytosol] + L methionine R oxide [extracellular space] => ADP [cytosol] + H+ [cytosol] + Phosphate [cytosol] + L methionine R oxide [cytosol]. L methionine R oxide transport via ABC system, encoded by (WP_006738894.1 and WP_006738969.1 and WP_006739134.1) or (WP_006739279.1 and WP_006739308.1 and WP_006740039.1).
- ATP [cytosol] + H2O [cytosol] + Magnesium [extracellular space] => ADP [cytosol] + H+ [cytosol] + Magnesium [cytosol] + Phosphate [cytosol]. Magnesium transport via ABC system (EC 3.6.3.2), encoded by WP_006738931.1.
- Magnesium [extracellular space] => Magnesium [cytosol]. Magnesium transport in/out via permease (no H+), encoded by WP_006738675.1.
- ATP [cytosol] + H2O [cytosol] + Mn2+ [extracellular space] => ADP [cytosol] + H+ [cytosol] + Mn2+ [cytosol] + Phosphate [cytosol]. Manganese transport via ABC system (EC 3.6.3.35), encoded by WP_006738972.1.
- H+ [extracellular space] + Mn2+ [extracellular space] => H+ [cytosol] + Mn2+ [cytosol]. Manganese transport in via proton symport, encoded by WP_006738538.1.
- Sodium [cytosol] + 2 H+ [extracellular space] => 2 H+ [cytosol] + Sodium [extracellular space]. Sodium proton antiporter (H:NA is 2), encoded by WP_006738996.1.
- H+ [periplasm] + Undecaprenyl diphosphate galactose-rhamnose-mannose-abequose-acetyl [cytosol] => H+ [cytosol] + Undecaprenyl diphosphate galactose-rhamnose-mannose-abequose-acetyl [periplasm]. O-antigen unit (O5) translocase, no gene assigned.
- Undecaprenyl diphosphate galactose-rhamnose-mannose-abequose-acetyl [periplasm] => Undecaprenyl diphosphate galactose-rhamnose-mannose-abequose-acetyl [extracellular space]. O-antigen unit (O5) translocase, no gene assigned.
- H+ [periplasm] + Octadecanoate (n-C18:0) [periplasm] => H+ [cytosol] + Octadecanoate (n-C18:0) [cytosol]. Octadecanoate transport via proton symport, no gene assigned.
- H+ [periplasm] + Octadecenoate (n-C18:1) [periplasm] => H+ [cytosol] + Octadecenoate (n-C18:1) [cytosol]. Octadecenoate transport via proton symport, no gene assigned.
- Phthiocerol dimycocerosate A (Mtb) [cytosol] => Phthiocerol dimycocerosate A (Mtb) [extracellular space]. Pdima translocase, no gene assigned.
- H+ [extracellular space] + L-Phenylalanine [extracellular space] <=> H+ [cytosol] + L-Phenylalanine [cytosol]. L phenylalanine reversible transport via proton symport, no gene assigned.
- ATP [cytosol] + H2O [cytosol] + Phosphate [extracellular space] => ADP [cytosol] + H+ [cytosol] + 2 Phosphate [cytosol]. Phosphate transport via ABC system (EC 3.6.3.27), encoded by WP_006738485.1 or (WP_006738400.1 and WP_006738485.1 and WP_006739838.1 and WP_006740147.1) or (WP_006738464.1 and WP_006738781.1 and WP_006739049.1 and WP_006739946.1 and WP_006740422.1).
- 3 Sodium [extracellular space] + Phosphate [extracellular space] => 3 Sodium [cytosol] + Phosphate [cytosol]. Phosphate transport in/out via three Na+ symporter, encoded by WP_006740257.1.
- ATP [cytosol] + H2O [cytosol] + L-Proline [extracellular space] => ADP [cytosol] + H+ [cytosol] + Phosphate [cytosol] + L-Proline [cytosol]. L-proline transport via ABC system, encoded by (WP_006738688.1 and WP_006740347.1) or (WP_006740154.1 and WP_006740420.1).
- ATP [cytosol] + H2O [cytosol] + Putrescine [extracellular space] => ADP [cytosol] + H+ [cytosol] + Phosphate [cytosol] + Putrescine [cytosol]. Putrescine transport via ABC system (EC 3.6.3.31), encoded by WP_006739263.1 and WP_006739819.1 and WP_006739930.1 and WP_006740284.1.
- H+ [extracellular space] + Raffinose [extracellular space] => H+ [cytosol] + Raffinose [cytosol]. Raffinose transport in via proton symport, no gene assigned.
- H+ [extracellular space] + Riboflavin [extracellular space] => H+ [cytosol] + Riboflavin [cytosol]. Riboflavin transport in via proton symport, no gene assigned.
- Phosphoenolpyruvate [cytosol] + Salicin [extracellular space] => Pyruvate [cytosol] + Salicin 6-phosphate [cytosol]. Salicin transport via PEP:Pyr PTS, encoded by WP_000146945.1 and WP_006739651.1 and WP_006739808.1.
- H+ [extracellular space] + L-Serine [extracellular space] <=> H+ [cytosol] + L-Serine [cytosol]. L serine reversible transport via proton symport, encoded by WP_006738658.1.
- H+ [extracellular space] + Sulfate [extracellular space] => H+ [cytosol] + Sulfate [cytosol]. Sulfate transport in via proton symport, encoded by WP_006739809.1.
- ATP [cytosol] + H2O [cytosol] + Spermidine [extracellular space] => ADP [cytosol] + H+ [cytosol] + Phosphate [cytosol] + Spermidine [cytosol]. Spermidine transport via ABC system (EC 3.6.3.31), encoded by (WP_006739263.1 and WP_006739819.1 and WP_006739930.1 and WP_006740284.1) or (WP_006739987.1 and WP_006740023.1 and WP_006740133.1 and WP_006740459.1).
- Sulfur [extracellular space] <=> Sulfur [cytosol]. Sulfur diffusion, spontaneous (no gene).
- Phosphoenolpyruvate [cytosol] + Sucrose [extracellular space] => Pyruvate [cytosol] + Sucrose 6-phosphate [cytosol]. Sucrose transport via PEP:Pyr PTS, encoded by WP_006740081.1.
- H+ [extracellular space] + Thymidine [extracellular space] => H+ [cytosol] + Thymidine [cytosol]. Thymidine transport in via proton symport, encoded by WP_006740491.1.
- H+ [extracellular space] + Thymine [extracellular space] <=> H+ [cytosol] + Thymine [cytosol]. Thymine transport inout via proton symport, no gene assigned.
- H+ [extracellular space] + L-Threonine [extracellular space] <=> H+ [cytosol] + L-Threonine [cytosol]. L threonine reversible transport via proton symport, encoded by WP_006739544.1.
- Phosphoenolpyruvate [cytosol] + Trehalose [extracellular space] => Pyruvate [cytosol] + Alpha,alpha'-Trehalose 6-phosphate [cytosol]. Trehalose transport via PEP:Pyr PTS (EC 2.7.1.69), no gene assigned.
- H+ [extracellular space] + L-Tryptophan [extracellular space] <=> H+ [cytosol] + L-Tryptophan [cytosol]. L tryptophan reversible transport via proton symport, no gene assigned.
- H+ [periplasm] + Tetradecanoate (n-C14:0) [periplasm] => H+ [cytosol] + Tetradecanoate (n-C14:0) [cytosol]. Tetradecanoate transport via proton symport, no gene assigned.
- H+ [extracellular space] + L-Tyrosine [extracellular space] <=> H+ [cytosol] + L-Tyrosine [cytosol]. L tyrosine reversible transport via proton symport, no gene assigned.
- H+ [extracellular space] + Uracil [extracellular space] => H+ [cytosol] + Uracil [cytosol]. Uracil transport in via proton symport, encoded by WP_006739475.1.
- H+ [extracellular space] + Urate [extracellular space] <=> H+ [cytosol] + Urate [cytosol]. Urate permease, encoded by WP_006740532.1.
- ATP [cytosol] + H2O [cytosol] + L-Valine [extracellular space] => ADP [cytosol] + H+ [cytosol] + Phosphate [cytosol] + L-Valine [cytosol]. L-valine transport via ABC system, encoded by WP_006738514.1 and WP_006739567.1 and WP_006740055.1 and WP_006740171.1 and WP_006740276.1.
- H+ [extracellular space] + L-Valine [extracellular space] <=> H+ [cytosol] + L-Valine [cytosol]. L valine reversible transport via proton symport, encoded by WP_006738700.1 or WP_006739583.1.
- H+ [extracellular space] + Xanthine [extracellular space] => H+ [cytosol] + Xanthine [cytosol]. Xanthine transport in via proton symport, encoded by WP_006740532.1.
- ATP [cytosol] + H2O [cytosol] + Cu2+ [extracellular space] => ADP [cytosol] + Cu2+ [cytosol] + H+ [cytosol] + Phosphate [cytosol]. Copper transport via ABC system (EC 3.6.3.4), no gene assigned.
- ATP [cytosol] + Cu2+ [cytosol] + H2O [cytosol] => ADP [cytosol] + H+ [cytosol] + Phosphate [cytosol] + Cu2+ [extracellular space]. Copper export via ATPase (EC 3.6.3.4), encoded by WP_006738981.1 or WP_006739204.1.
- Formate [extracellular space] + H+ [extracellular space] => Formate [cytosol] + H+ [cytosol]. Formate transport in via proton symport, encoded by WP_006739717.1.
- Formate [cytosol] + H+ [extracellular space] => H+ [cytosol] + Formate [extracellular space]. Formate transport out via proton antiport, encoded by WP_006739717.1.
- H+ [extracellular space] + Nitrite [extracellular space] <=> H+ [cytosol] + Nitrite [cytosol]. Nitrite transport in via proton symport, reversible, encoded by WP_006739717.1.
- Nitrite [cytosol] + H+ [extracellular space] => H+ [cytosol] + Nitrite [extracellular space]. Nitrite transport out via proton antiport, encoded by WP_006739717.1.
- Nitrite [cytosol] + Nitrate [extracellular space] => Nitrate [cytosol] + Nitrite [extracellular space]. Nitrate transport in via nitrite antiport, no gene assigned.
- ATP [cytosol] + H2O [cytosol] + D-Ribose [extracellular space] => ADP [cytosol] + H+ [cytosol] + Phosphate [cytosol] + D-Ribose [cytosol]. D-ribose transport via ABC system (EC 3.6.3.17), encoded by (WP_006738601.1 and WP_006739613.1) or (WP_006738601.1 and WP_006739057.1 and WP_006739551.1 and WP_006740670.1).
- ATP [cytosol] + H2O [cytosol] + D-Ribose [cytosol] => ADP [cytosol] + H+ [cytosol] + Phosphate [cytosol] + D-Ribose [extracellular space]. D ribose transport out via ABC system, encoded by WP_006738601.1 and WP_006739057.1 and WP_006739551.1 and WP_006740670.1.
- Zinc [cytosol] + H+ [extracellular space] + Potassium [extracellular space] => H+ [cytosol] + Potassium [cytosol] + Zinc [extracellular space]. Zinc transport out via antiport, encoded by WP_006739487.1.
- ATP [cytosol] + H2O [cytosol] + Zinc [extracellular space] => ADP [cytosol] + H+ [cytosol] + Phosphate [cytosol] + Zinc [cytosol]. Zinc transport via ABC system (EC 3.6.3.5), encoded by WP_006738972.1 or (WP_006738457.1 and WP_006738630.1 and WP_006740110.1).

Subsystem: Transport